Purine biosynthesis in Fimbriimonas ginsengisoli Gsoil 348 GSoil 348

Genome GCF_000724625.1 (Other_Bacteria); 16 of 20 orthologous groups present.

- PurF, Glutamine phosphoribosylpyrophosphate amidotransferase (COG0034; EC 2.4.2.14): OP10G_RS22840 (WP_025228110.1, 488 aa)
  5-phospho-beta-D-ribosylamine + L-glutamate + diphosphate = 5-phospho-alpha-D-ribose 1-diphosphate + L-glutamine + H2O
- PurD, Phosphoribosylamine-glycine ligase (COG0151; EC 6.3.4.13): OP10G_RS16930 (WP_227624961.1, 428 aa)
  5-phospho-beta-D-ribosylamine + glycine + ATP = N(1)-(5-phospho-beta-D-ribosyl)glycinamide + ADP + phosphate + H(+)
- PurN, Folate-dependent phosphoribosylglycinamide formyltransferase (COG0299; EC 2.1.2.2): OP10G_RS10810 (WP_052547699.1, 190 aa)
  N(1)-(5-phospho-beta-D-ribosyl)glycinamide + (6R)-10-formyltetrahydrofolate = N(2)-formyl-N(1)-(5-phospho-beta-D-ribosyl)glycinamide + (6S)-5,6,7,8-tetrahydrofolate + H(+)
- PurL1, Phosphoribosylformylglycinamidine (FGAM) synthase, synthetase domain (COG0046; EC 6.3.5.3): OP10G_RS18295 (WP_038473356.1, 744 aa)
  N(2)-formyl-N(1)-(5-phospho-beta-D-ribosyl)glycinamide + L-glutamine + ATP + H2O = 2-formamido-N(1)-(5-O-phospho-beta-D-ribosyl)acetamidine + L-glutamate + ADP + phosphate + H(+)
- PurL2, Phosphoribosylformylglycinamidine (FGAM) synthase, glutamine amidotransferase domain (COG0047; EC 6.3.5.3): OP10G_RS10640 (WP_025225908.1, 229 aa)
  N(2)-formyl-N(1)-(5-phospho-beta-D-ribosyl)glycinamide + L-glutamine + ATP + H2O = 2-formamido-N(1)-(5-O-phospho-beta-D-ribosyl)acetamidine + L-glutamate + ADP + phosphate + H(+)
- PurS, Phosphoribosylformylglycinamidine (FGAM) synthase, PurS subunit (COG1828; EC 6.3.5.3): OP10G_RS09335 (WP_038472885.1, 75 aa)
  N(2)-formyl-N(1)-(5-phospho-beta-D-ribosyl)glycinamide + L-glutamine + ATP + H2O = 2-formamido-N(1)-(5-O-phospho-beta-D-ribosyl)acetamidine + L-glutamate + ADP + phosphate + H(+)
- PurM, Phosphoribosylaminoimidazole (AIR) synthetase (COG0150; EC 6.3.3.1): OP10G_RS18175 (WP_227624970.1, 366 aa)
  2-formamido-N(1)-(5-O-phospho-beta-D-ribosyl)acetamidine + ATP = 5-amino-1-(5-phospho-beta-D-ribosyl)imidazole + ADP + phosphate + H(+)
- PurK, Phosphoribosylaminoimidazole carboxylase (NCAIR synthetase) (COG0026; EC 6.3.4.18): OP10G_RS11575 (WP_025225726.1, 378 aa)
  5-amino-1-(5-phospho-beta-D-ribosyl)imidazole + hydrogencarbonate + ATP = 5-carboxyamino-1-(5-phospho-D-ribosyl)imidazole + ADP + phosphate + 2 H(+)
- PurE, Phosphoribosylcarboxyaminoimidazole (NCAIR) mutase (COG0041; EC 5.4.99.18): OP10G_RS14440 (WP_038473160.1, 158 aa)
  5-carboxyamino-1-(5-phospho-D-ribosyl)imidazole + H(+) = 5-amino-1-(5-phospho-D-ribosyl)imidazole-4-carboxylate
- PurC, Phosphoribosylaminoimidazole-succinocarboxamide (SAICAR) synthase (COG0152; EC 6.3.2.6): OP10G_RS14430 (WP_025229729.1, 298 aa)
  5-amino-1-(5-phospho-D-ribosyl)imidazole-4-carboxylate + L-aspartate + ATP = (2S)-2-[5-amino-1-(5-phospho-beta-D-ribosyl)imidazole-4-carboxamido]succinate + ADP + phosphate + 2 H(+)
- PurB, Adenylosuccinate lyase (COG0015; EC 4.3.2.2): OP10G_RS19630 (WP_025228729.1, 432 aa)
  (1) N(6)-(1,2-dicarboxyethyl)-AMP = fumarate + AMP. (2) (2S)-2-[5-amino-1-(5-phospho-beta-D-ribosyl)imidazole-4-carboxamido]succinate = 5-amino-1-(5-phospho-beta-D-ribosyl)imidazole-4-carboxamide + fumarate
- PurH, Phosphoribosylaminoimidazolecarboxamide formyltransferase (AICAR transformylase) (COG0138; EC 2.1.2.3): OP10G_RS11225 (WP_025225795.1, 509 aa)
  (6R)-10-formyltetrahydrofolate + 5-amino-1-(5-phospho-beta-D-ribosyl)imidazole-4-carboxamide = 5-formamido-1-(5-phospho-D-ribosyl)imidazole-4-carboxamide + (6S)-5,6,7,8-tetrahydrofolate
- PurA, Adenylosuccinate synthase (COG0104; EC 6.3.4.4): OP10G_RS10000 (WP_025226032.1, 429 aa)
  IMP + L-aspartate + GTP = N(6)-(1,2-dicarboxyethyl)-AMP + GDP + phosphate + 2 H(+)
- GuaB, IMP dehydrogenase/GMP reductase (COG0516; EC 1.1.1.205): OP10G_RS14600 (WP_025229696.1, 492 aa)
  IMP + NAD(+) + H2O = XMP + NADH + H(+)
- GuaA1, GMP synthase, glutamine amidotransferase domain (COG0518; EC 6.3.5.2): OP10G_RS18865 (WP_025228876.1, 509 aa)
  XMP + L-glutamine + ATP + H2O = GMP + L-glutamate + AMP + diphosphate + 2 H(+)
- GuaA2, GMP synthase, PP-ATPase domain/subunit (COG0519; EC 6.3.5.2): OP10G_RS18865 (WP_025228876.1, 509 aa)
  XMP + L-glutamine + ATP + H2O = GMP + L-glutamate + AMP + diphosphate + 2 H(+)
Not found in this genome: PurT (COG0027), PurU (COG0788), PurP (COG1759), PurO (COG3363)
